Organism: Brassica rapa
Source: MapMan bin assignment (PLAZA 5.0)

Genes assigned to this bin (20):
BraA01t02957Z BraA02t05115Z BraA02t05513Z BraA02t07232Z BraA02t07399Z BraA03t09801Z BraA03t09879Z BraA03t10269Z BraA03t10270Z BraA03t11930Z BraA03t13044Z BraA03t13746Z BraA06t23328Z BraA06t24486Z BraA07t28200Z BraA07t31895Z BraA08t32209Z BraA10t44090Z BraA10t44636Z BraA10t44760Z

MapMan bin: Solute transport > channels > mechanosensitive ion channel (MSL)
Identifier: 24.3.5
Parent bin: Solute transport > channels
